Target: TREM2
Organism: Homo sapiens
Evidence: text mining, prediction, high-throughput screens or automatic expansion of pathway diagrams; not curated as such by hand
Identifier: Q9NZC2
Protein name: Triggering receptor expressed on myeloid cells 2

Text-mined or predicted regulation:
NFKB1 complex induces transcription of TREM2 [ExTRI; PMID 19625651]
NFKB1+NFKB2 complex induces transcription of TREM2 [ExTRI; PMID 19625651]
NFKB1+REL complex induces transcription of TREM2 [ExTRI; PMID 19625651]
NFKB1+RELA complex induces transcription of TREM2 [ExTRI; PMID 19625651]
NFKB1+RELB complex induces transcription of TREM2 [ExTRI; PMID 19625651]
NFKB2 complex induces transcription of TREM2 [ExTRI; PMID 19625651]
NFKB2+REL complex induces transcription of TREM2 [ExTRI; PMID 19625651]
NFKB2+RELA complex induces transcription of TREM2 [ExTRI; PMID 19625651]
NFKB2+RELB complex induces transcription of TREM2 [ExTRI; PMID 19625651]
REL complex induces transcription of TREM2 [ExTRI; PMID 19625651]
RELA complex induces transcription of TREM2 [ExTRI; PMID 19625651]
RELA+RELB complex induces transcription of TREM2 [ExTRI; PMID 19625651]
RELB complex induces transcription of TREM2 [ExTRI; PMID 19625651]
REL+RELA complex induces transcription of TREM2 [ExTRI; PMID 19625651]
REL+RELB complex induces transcription of TREM2 [ExTRI; PMID 19625651]
Transcription factors without a cited paper, each regulates transcription of TREM2: CEBPA, GATA3 [PAZAR, DoRothEA confidence D]